Organism: Secale cereale
Source: MapMan bin assignment (PLAZA 5.0)

Genes assigned to this bin (2):
- GWHGASIY039563
- GWHGASIY011716

MapMan bin: RNA biosynthesis > DNA-dependent RNA polymerase (Pol) complexes > Pol V catalytic components > subunit 2
Identifier: 15.1.5.2
Parent bin: RNA biosynthesis > DNA-dependent RNA polymerase (Pol) complexes > Pol V catalytic components
